Ascorbate and aldarate metabolism - Sporomusa sphaeroides
KEGG pathway ssph00053
Organism: Sporomusa sphaeroides (Prokaryotes > Bacteria > other Bacillota > Sporomusa)
Derived from the reference map by orthology, which does not show that the pathway is active here.
Class: Metabolism > Carbohydrate metabolism

## UDP-GlcA/GalA biosynthesis, UDP-Glc => UDP-GlcA => UDP-GalA (module M00999, complete in this genome)
1) UDP-glucose => UDP-glucuronate. UDP-glucose + H2O + 2 NAD+ <=> UDP-glucuronate + 2 NADH + 2 H+ (R00286, EC 1.1.1.22). Catalysed by UDPglucose 6-dehydrogenase: ywqF (SPSPH_032840).
2) UDP-glucuronate <=> UDP-D-galacturonate (R01385, EC 5.1.3.6). Catalysed by UDP-glucuronate 4-epimerase: wbgU (SPSPH_032830).

## Further reactions
* D-Glucarate <=> 5-Dehydro-4-deoxy-D-glucarate. D-Glucarate <=> 5-Dehydro-4-deoxy-D-glucarate + H2O (R02752, EC 4.2.1.40). Catalysed by glucarate dehydratase: gudD (SPSPH_031090).
* D-Glucarate <=> 2-Dehydro-3-deoxy-D-glucarate. D-Glucarate <=> 2-Dehydro-3-deoxy-D-glucarate + H2O (R08056, EC 4.2.1.40). Catalysed by glucarate dehydratase: gudD.
* D-Galactarate <=> 5-Dehydro-4-deoxy-D-glucarate. D-Galactarate <=> 5-Dehydro-4-deoxy-D-glucarate + H2O (R05608, EC 4.2.1.42). Catalysed by galactarate dehydratase: garD_1 (SPSPH_038900).

## Modules complete in this genome
* UDP-GlcA/GalA biosynthesis, UDP-Glc => UDP-GlcA => UDP-GalA (M00999)
